# Biosynthesis of siderophore group nonribosomal peptides - Enterobacter bugandensis
KEGG pathway ebg01053
Organism: Enterobacter bugandensis (Prokaryotes > Bacteria > Enterobacteria > Enterobacter)
Genes are placed on KEGG's reference pathway by orthology. The organism may not use every step.
Class: Metabolism > Metabolism of terpenoids and polyketides

Reactions:
* Chorismate <=> Isochorismate (R01717, EC 5.4.4.2). Catalysed by isochorismate synthase: entC (FAI37_00720); menaquinone-specific isochorismate synthase: menF (FAI37_13705).
* Isochorismate => (2S,3S)-2,3-Dihydro-2,3-dihydroxybenzoate. Isochorismate + H2O <=> (2S,3S)-2,3-Dihydro-2,3-dihydroxybenzoate + Pyruvate (R03037, EC 3.3.2.1). Catalysed by bifunctional isochorismate lyase / aryl carrier protein: FAI37_00710.
* (2S,3S)-2,3-Dihydro-2,3-dihydroxybenzoate => 2,3-Dihydroxybenzoate. (2S,3S)-2,3-Dihydro-2,3-dihydroxybenzoate + NAD+ <=> 2,3-Dihydroxybenzoate + NADH + H+ (R01505, EC 1.3.1.28). Catalysed by 2,3-dihydro-2,3-dihydroxybenzoate dehydrogenase: dhbA (FAI37_00705).
* 2,3-Dihydroxybenzoate => Enterochelin. 6 ATP + 3 2,3-Dihydroxybenzoate + 3 L-Serine <=> Enterochelin + 6 AMP + 6 Diphosphate (R07644, EC 6.3.2.14). Catalysed by bifunctional isochorismate lyase / aryl carrier protein: FAI37_00710; enterobactin synthetase component D / holo-[acyl-carrier protein] synthase: entD (FAI37_00770); 2,3-dihydroxybenzoate---[aryl-carrier protein] ligase: entE (FAI37_00715); L-serine---[L-seryl-carrier protein] ligase: entF (FAI37_00750).

Other genes on the map:
* entH (FAI37_00700): proofreading thioesterase EntH [K24147]
